Gluconeogenesis in Panurus biarmicus

Class: Carbohydrate biosynthesis. Proteins placed by automatic annotation (unreviewed entries).

Member: phosphoenolpyruvate carboxykinase (GTP) (EC 4.1.1.32). Genes: Pck1 (PANBIA_R02130, A0A7K6M7F6)
  oxaloacetate + GTP = phosphoenolpyruvate + GDP + CO2 [RHEA:10388]
  L-seryl-[protein] + GTP = O-phospho-L-seryl-[protein] + GDP + H(+) [RHEA:64020]
Member: fructose-bisphosphatase (EC 3.1.3.11). Genes: Fbp1 (PANBIA_R04893, A0A7K6MRL1), Fbp2 (PANBIA_R04894, A0A7K6MS52)
  beta-D-fructose 1,6-bisphosphate + H2O = beta-D-fructose 6-phosphate + phosphate [RHEA:11064]
Member: glucose-6-phosphatase (EC 3.1.3.9). Genes: G6pc2 (PANBIA_R05002, A0A7K6MKR8), G6pc (PANBIA_R05836, A0A7K6MLM5)
  D-glucose 6-phosphate + H2O = D-glucose + phosphate [RHEA:16689]
Member: triose-phosphate isomerase (EC 5.3.1.1); methylglyoxal synthase (EC 4.2.3.3). Genes: Tpi1 (PANBIA_R11083, A0A7K6MKE6)
  D-glyceraldehyde 3-phosphate = dihydroxyacetone phosphate [RHEA:18585]
  dihydroxyacetone phosphate = methylglyoxal + phosphate [RHEA:17937]
